MERGEMODELS (hanpo-GEM): Glycosylphosphatidylinositol (GPI)-anchor biosynthesis
Organism: Ogataea polymorpha
3 reactions and 4 genes.

- 6-(alpha-D-glucosaminyl)-1-phosphatidyl-1D-myo-inositol + palmitoyl-CoA <=> 6-(alpha-D-glucosaminyl)-O-acyl-1-phosphatidyl-1D-myo-inositol + CoA in the endoplasmic reticulum. acylation of GPI inositol at 2 position, GPI-anchor assembly, step 3 (EC 2.3.-.-), encoded by Hanpo2_82690. Included by getModelFromHomology
- 6-O-[alpha-D-mannosyl-(1->4)-alpha-D-glucosaminyl]-O-acyl-1-phosphatidyl-1D-myo-inositol + phosphatidylethanolamine backbone <=> 6-O-{2-O-[(2-aminoethyl)phosphoryl]-alpha-D-mannosyl-(1->4)-alpha-D-glucosaminyl}-O-acyl-1-phosphatidyl-1D-myo-inositol in the endoplasmic reticulum. GPI-anchor assembly, step 6 (EC 2.-.-.-), encoded by Hanpo2_15063. Included by getModelFromHomology
- 6-O-{alpha-D-mannosyl-(1->2)-alpha-D-mannosyl-(1->6)-2-O-[(2-aminoethyl)phosphoryl]-alpha-D-mannosyl-(1->4)-alpha-D-glucosaminyl}-O-acyl-1-phosphatidyl-1D-myo-inositol + phosphatidylethanolamine backbone <=> 6-[6-(2-aminoethylphosphoryl)-alpha-mannosyl-(1->6)-2-(2-aminoethylphosphoryl)-alpha-mannosyl-(1->6)-alpha-2-(2-aminoethylphosphoryl)mannosyl-(1->4)-alpha-glucosaminyl]-O-acyl-1-phosphatidyl-1D-myo-inositol + diglyceride backbone in the endoplasmic reticulum. GPI-anchor assembly, step 9 (EC 2.-.-.-), encoded by Hanpo2_16207 or Hanpo2_40825. Included by getModelFromHomology